One subsystem of EMBL GEMs Luteipulveratus halotolerans C296001, a genome-scale metabolic model of Luteipulveratus halotolerans C296001: 5 reactions and 9 genes.
The model file names no subsystems; reactions are grouped by the subsystem or pathway that their identifiers have in BiGG, VMH, KEGG or MetaCyc, so a group may be only a fragment of its pathway.

1. Gamma-hydroxybutyrate dehydrogenase (NADPH), EC 1.1.1.-, 1.1.1.
   H+ + NADPH + Succinic semialdehyde ⇌ Gamma-hydroxybutyrate + NADP+  (cytosol)
   Genes: WP_050670780.1

2. Isobutyryl-CoA mutase, EC 5.4.99.13
   Butanoyl-CoA ⇌ Isobutyryl-CoA  (cytosol)
   Genes: WP_050668910.1 and WP_050670275.1

3. Inositol 2-dehydrogenase, EC 1.1.1.18
   Myo-Inositol + NAD+ → H+ + NADH + 2-Inosose  (cytosol)
   Genes: WP_050670218.1

4. 3-oxoacid CoA-transferase (Succinyl-CoA: acetoacetate), EC 2.8.3.5
   Acetoacetate + Succinyl-CoA → Acetoacetyl-CoA + Succinate  (cytosol)
   Genes: WP_050670160.1 or (WP_050670159.1 and WP_050670160.1)

5. Fumarate reductase / succinate dehydrogenase (irreversible) (periplasmic, membrane potential dissipating)
   Menaquinone 8 [cytosol] + Succinate [cytosol] + 2 H+ [periplasm] → Fumarate [cytosol] + 2 H+ [cytosol] + Menaquinol 8 [cytosol]
   Genes: WP_050670247.1 and WP_050670248.1 and WP_050670249.1

Subsystem: Central Metabolism